# Chromatin organisation > post-translational histone modification > histone lysine methylation > class-I histone methyltransferase activities > PRC2 histone methylation complex > associated protein factors > chromatin-silencing modulator (ALP2)

Organism: Oryza sativa ssp. japonica
Source: MapMan bin assignment (PLAZA 5.0)

Genes assigned to this bin (1):
- LOC4340875 (formin-like protein 15)

Identifier: 12.3.3.2.1.2.5
Parent bin: Chromatin organisation > post-translational histone modification > histone lysine methylation > class-I histone methyltransferase activities > PRC2 histone methylation complex > associated protein factors
